Lipid IV(A) biosynthesis in Tabrizicola oligotrophica

Class: Glycolipid biosynthesis. Proteins placed by automatic annotation (unreviewed entries).

Sub-pathway: lipid IV(A) from (3R)-3-hydroxytetradecanoyl-[acyl-carrier-protein] and UDP-N-acetyl-alpha-D-glucosamine
Step 2 of 6: UDP-3-O-acyl-N-acetylglucosamine deacetylase (EC 3.5.1.108). Genes: lpxC (G4Z14_13805, A0A6M0QX57)
  a UDP-3-O-[(3R)-3-hydroxyacyl]-N-acetyl-alpha-D-glucosamine + H2O = a UDP-3-O-[(3R)-3-hydroxyacyl]-alpha-D-glucosamine + acetate [RHEA:67816]
Step 6 of 6: tetraacyldisaccharide 4'-kinase (EC 2.7.1.130). Genes: lpxK (G4Z14_06770, A0A6M0QR63)
  a lipid A disaccharide + ATP = a lipid IVA + ADP + H(+) [RHEA:67840]
